A KEGG organism pathway
Organism: Flavobacterium oreochromis (Prokaryotes > Bacteria > Bacteroidota > Flavobacterium)
The steps and any description are KEGG's general ones. This genome's genes are matched to them by orthology.

## Reactions
  2,5-Dioxopentanoate => 2-Oxoglutarate. 2,5-Dioxopentanoate + NADP+ + H2O <=> 2-Oxoglutarate + NADPH + H+ (R00264, EC 1.2.1.26). Catalysed by 2,5-dioxopentanoate dehydrogenase: JJC03_08365.
  D-Ribulose 5-phosphate <=> D-Xylulose 5-phosphate (R01529, EC 5.1.3.1). Catalysed by ribulose-phosphate 3-epimerase: JJC03_14865.

Name of this pathway: Pentose and glucuronate interconversions - Flavobacterium oreochromis
KEGG pathway foe00040
Class: Metabolism > Carbohydrate metabolism
